Peptidoglycan biosynthesis - Ralstonia pseudosolanacearum GMI1000
KEGG pathway rso00550
Organism: Ralstonia pseudosolanacearum GMI1000 (Prokaryotes > Bacteria > Betaproteobacteria > Ralstonia)
Projected from a reference pathway through KEGG orthologs, so not all of it need apply to this organism.
Class: Metabolism > Glycan biosynthesis and metabolism

Peptidoglycan is a macromolecule made of long aminosugar strands cross-linked by short peptides. It forms the cell wall in bacteria surrounding the cytoplasmic membrane. The glycan strands are typically comprised of repeating N-acetylglucosamine (GlcNAc) and N-acetylmuramic acid (MurNAc) disaccharides. Each MurNAc is linked to a peptide of three to five amino acid residues. Disaccharide subunits are first assembled on the cytoplasmic side of the bacterial membrane on a polyisoprenoid anchor (lipid I and II). Polymerization of disaccharide subunits by transglycosylases and cross-linking of glycan strands by transpeptidases occur on the other side of the membrane. Bacterial cell wall biosynthesis inhibitors form a major class of antibiotics.

## Reactions
UDP-N-acetyl-alpha-D-glucosamine => UDP-N-acetyl-3-(1-carboxyvinyl)-D-glucosamine. Phosphoenolpyruvate + UDP-N-acetyl-alpha-D-glucosamine <=> UDP-N-acetyl-3-(1-carboxyvinyl)-D-glucosamine + Orthophosphate (R00660, EC 2.5.1.7). Catalysed by UDP-N-acetylglucosamine 1-carboxyvinyltransferase: murA (RSc2953).
UDP-N-acetyl-3-(1-carboxyvinyl)-D-glucosamine => UDP-N-acetylmuramate. UDP-N-acetylmuramate + NAD+ <=> UDP-N-acetyl-3-(1-carboxyvinyl)-D-glucosamine + NADH + H+ (R03191, EC 1.3.1.98). Catalysed by UDP-N-acetylmuramate dehydrogenase: murB (RSc2550).
UDP-N-acetylmuramate => UDP-N-acetylmuramoyl-L-alanine. ATP + UDP-N-acetylmuramate + L-Alanine <=> ADP + Orthophosphate + UDP-N-acetylmuramoyl-L-alanine (R03193, EC 6.3.2.8). Catalysed by UDP-N-acetylmuramate--alanine ligase: murC (RSc2843).
UDP-N-acetylmuramoyl-L-alanine => UDP-N-acetylmuramoyl-L-alanyl-D-glutamate. ATP + UDP-N-acetylmuramoyl-L-alanine + D-Glutamate <=> ADP + Orthophosphate + UDP-N-acetylmuramoyl-L-alanyl-D-glutamate (R02783, EC 6.3.2.9). Catalysed by UDP-N-acetylmuramoylalanine--D-glutamate ligase: murD (RSc2846).
UDP-N-acetylmuramoyl-L-alanyl-gamma-D-glutamyl-L-lysine + D-Alanyl-D-alanine => UDPMurNAc(oyl-L-Ala-D-gamma-Glu-L-Lys-D-Ala-D-Ala). ATP + UDP-N-acetylmuramoyl-L-alanyl-gamma-D-glutamyl-L-lysine + D-Alanyl-D-alanine <=> ADP + Orthophosphate + UDPMurNAc(oyl-L-Ala-D-gamma-Glu-L-Lys-D-Ala-D-Ala) (R04573, EC 6.3.2.10). Catalysed by UDP-N-acetylmuramoyl-tripeptide--D-alanyl-D-alanine ligase: murF (RSc2848).
UDPMurNAc(oyl-L-Ala-D-gamma-Glu-L-Lys-D-Ala-D-Ala) + di-trans,poly-cis-Undecaprenyl phosphate => MurAc(oyl-L-Ala-D-gamma-Glu-L-Lys-D-Ala-D-Ala)-diphospho-undecaprenol. UDPMurNAc(oyl-L-Ala-D-gamma-Glu-L-Lys-D-Ala-D-Ala) + di-trans,poly-cis-Undecaprenyl phosphate <=> UMP + MurAc(oyl-L-Ala-D-gamma-Glu-L-Lys-D-Ala-D-Ala)-diphospho-undecaprenol (R05629, EC 2.7.8.13). Catalysed by phospho-N-acetylmuramoyl-pentapeptide-transferase: mraY (RSc2847).
MurAc(oyl-L-Ala-D-gamma-Glu-L-Lys-D-Ala-D-Ala)-diphospho-undecaprenol => Undecaprenyl-diphospho-N-acetylmuramoyl-(N-acetylglucosamine)-L-alanyl-gamma-D-glutamyl-L-lysyl-D-alanyl-D-alanine. MurAc(oyl-L-Ala-D-gamma-Glu-L-Lys-D-Ala-D-Ala)-diphospho-undecaprenol + UDP-N-acetyl-alpha-D-glucosamine <=> Undecaprenyl-diphospho-N-acetylmuramoyl-(N-acetylglucosamine)-L-alanyl-gamma-D-glutamyl-L-lysyl-D-alanyl-D-alanine + UDP (R05662, EC 2.4.1.227). Catalysed by UDP-N-acetylglucosamine--N-acetylmuramyl-(pentapeptide) pyrophosphoryl-undecaprenol N-acetylglucosamine transferase: murG (RSc2844).
UDP-N-acetylmuramoyl-L-alanyl-D-glutamate => UDP-N-acetylmuramoyl-L-alanyl-gamma-D-glutamyl-meso-2,6-diaminopimelate. ATP + UDP-N-acetylmuramoyl-L-alanyl-D-glutamate + meso-2,6-Diaminoheptanedioate <=> ADP + Orthophosphate + UDP-N-acetylmuramoyl-L-alanyl-gamma-D-glutamyl-meso-2,6-diaminopimelate (R02788, EC 6.3.2.13). Catalysed by UDP-N-acetylmuramoyl-L-alanyl-D-glutamate--2,6-diaminopimelate ligase: murE (RSc2849).
UDP-N-acetylmuramoyl-L-alanyl-gamma-D-glutamyl-meso-2,6-diaminopimelate + D-Alanyl-D-alanine => UDP-N-acetylmuramoyl-L-alanyl-D-glutamyl-6-carboxy-L-lysyl-D-alanyl-D-alanine. ATP + UDP-N-acetylmuramoyl-L-alanyl-gamma-D-glutamyl-meso-2,6-diaminopimelate + D-Alanyl-D-alanine <=> ADP + Orthophosphate + UDP-N-acetylmuramoyl-L-alanyl-D-glutamyl-6-carboxy-L-lysyl-D-alanyl-D-alanine (R04617, EC 6.3.2.10). Catalysed by UDP-N-acetylmuramoyl-tripeptide--D-alanyl-D-alanine ligase: murF.
UDP-N-acetylmuramoyl-L-alanyl-D-glutamyl-6-carboxy-L-lysyl-D-alanyl-D-alanine + di-trans,poly-cis-Undecaprenyl phosphate => Undecaprenyl-diphospho-N-acetylmuramoyl-L-alanyl-D-glutamyl-meso-2,6-diaminopimeloyl-D-alanyl-D-alanine. UDP-N-acetylmuramoyl-L-alanyl-D-glutamyl-6-carboxy-L-lysyl-D-alanyl-D-alanine + di-trans,poly-cis-Undecaprenyl phosphate <=> UMP + Undecaprenyl-diphospho-N-acetylmuramoyl-L-alanyl-D-glutamyl-meso-2,6-diaminopimeloyl-D-alanyl-D-alanine (R05630, EC 2.7.8.13). Catalysed by phospho-N-acetylmuramoyl-pentapeptide-transferase: mraY.
Undecaprenyl-diphospho-N-acetylmuramoyl-L-alanyl-D-glutamyl-meso-2,6-diaminopimeloyl-D-alanyl-D-alanine => Undecaprenyl-diphospho-N-acetylmuramoyl-(N-acetylglucosamine)-L-alanyl-D-glutamyl-meso-2,6-diaminopimeloyl-D-alanyl-D-alanine. Undecaprenyl-diphospho-N-acetylmuramoyl-L-alanyl-D-glutamyl-meso-2,6-diaminopimeloyl-D-alanyl-D-alanine + UDP-N-acetyl-alpha-D-glucosamine <=> Undecaprenyl-diphospho-N-acetylmuramoyl-(N-acetylglucosamine)-L-alanyl-D-glutamyl-meso-2,6-diaminopimeloyl-D-alanyl-D-alanine + UDP (R05032, EC 2.4.1.227). Catalysed by UDP-N-acetylglucosamine--N-acetylmuramyl-(pentapeptide) pyrophosphoryl-undecaprenol N-acetylglucosamine transferase: murG.
UDP-N-acetyl-3-(1-carboxyvinyl)-D-glucosamine => UDP-N-acetylmuramate. UDP-N-acetylmuramate + NADP+ <=> UDP-N-acetyl-3-(1-carboxyvinyl)-D-glucosamine + NADPH + H+ (R03192, EC 1.3.1.98). Catalysed by UDP-N-acetylmuramate dehydrogenase: murB.
D-Alanine <=> D-Alanyl-D-alanine. ATP + 2 D-Alanine <=> ADP + Orthophosphate + D-Alanyl-D-alanine (R01150, EC 6.3.2.4). Catalysed by D-alanine-D-alanine ligase: ddl (RSc2842).
trans,trans-Farnesyl diphosphate => di-trans,poly-cis-Undecaprenyl diphosphate. trans,trans-Farnesyl diphosphate + 8 Isopentenyl diphosphate <=> di-trans,poly-cis-Undecaprenyl diphosphate + 8 Diphosphate (R06447, EC 2.5.1.31). Catalysed by undecaprenyl diphosphate synthase: uppS (RSc1408).
di-trans,poly-cis-Undecaprenyl diphosphate => di-trans,poly-cis-Undecaprenyl phosphate. di-trans,poly-cis-Undecaprenyl diphosphate + H2O <=> di-trans,poly-cis-Undecaprenyl phosphate + Orthophosphate (R05627, EC 3.6.1.27). Catalysed by undecaprenyl-diphosphatase: bacA (RSc0701); undecaprenyl-diphosphatase: RSc3142.

## Other genes on the map
mtgA (RSc2776): probable monofunctional biosynthetic peptidoglycan transglycosylase (monofunctional tgase). transmembrane protein [K03814; EC 2.4.99.28]
mrcA (RSc2976): probable penicillin-binding 1 (peptidoglycan synthetase) transmembrane protein [K05366; EC 2.4.99.28, 3.4.16.4]
RSc0062: probable substrate-binding transmembrane protein [K05515; EC 3.4.16.4]
ftsI (RSc2850): probable penicillin-binding 3 precursor pbp-3 transmembrane protein [K03587; EC 3.4.16.4]
dac (RSc0327): probable penicillin-binding (d-alanyl-d-alanine carboxypeptidase) transmembrane protein [K07258; EC 3.4.16.4]
RSc0584: probable d-alanyl-d-alanine carboxypeptidase signal peptide protein [K07259; EC 3.4.16.4, 3.4.21.-]
